Pathway: Oxidative phosphorylation - Blattabacterium cuenoti
KEGG pathway blp00190
Organism: Blattabacterium cuenoti (Prokaryotes > Bacteria > Bacteroidota > Blattabacterium)
Derived from the reference map by orthology, which does not show that the pathway is active here.
Class: Metabolism > Energy metabolism

Reactions:
- Succinate + Quinone => Fumarate + Hydroquinone. Quinone + Succinate <=> Hydroquinone + Fumarate (R02164, EC 1.3.5.1). Catalysed by succinate dehydrogenase flavoprotein subunit: sdhA (BPAA_482); succinate dehydrogenase iron-sulfur subunit: sdhB (BPAA_481); succinate dehydrogenase cytochrome b subunit: sdhC (BPAA_483).

Other genes on the map:
- BPAA_442: NADH dehydrogenase (quinone) [K03885; EC 1.6.5.9]
- BPAA_229: cbb3-type cytochrome c oxidase subunit I + II [K15862; EC 7.1.1.9]
- ccoP (BPAA_231): cbb3-type cytochrome c oxidase ccoP subunit III [K00406]
- atpA (BPAA_074): ATP synthase F1 subunit alpha [K02111; EC 7.1.2.2, 7.2.2.1]
- atpD (BPAA_560): ATP synthase F1 subunit beta [K02112; EC 7.1.2.2, 7.2.2.1]
- atpG (BPAA_075): ATP synthase F1 subunit gamma [K02115]
- atpH (BPAA_073): ATP synthase F1 subunit delta [K02113]
- atpC (BPAA_559): ATP synthase F1 subunit epsilon [K02114]
- atpB (BPAA_070): ATP synthase F0 subunit a [K02108]
- atpF (BPAA_072): ATP synthase F0 subunit b [K02109]
- atpE (BPAA_071): ATP synthase F0 subunit c [K02110]
- ppa (BPAA_004): inorganic diphosphatase [K01507; EC 3.6.1.1]

Modules complete in this genome:
- F-type ATPase, prokaryotes and chloroplasts (M00157)
